MapMan bin: 27 > 14 > 4 > 3
Species: Solanum tuberosum
Database: MapMan bin assignment (Mercator4 v7, UniTato)
Identifier: 27.14.4.3
Parent bin: Multi-process regulation > MAP kinase cascade signalling > MAP3K-RAF/subgroup-A protein kinase activities

Genes assigned to this bin (4):
- Soltu.DM.02G008250
- Soltu.DM.02G029270
- Soltu.DM.04G034320
- Soltu.DM.12G005570
